Isopentenyl diphosphate biosynthesis via mevalonate pathway in Halococcus morrhuae DSM 1307

Class: Isoprenoid biosynthesis. Proteins placed by automatic annotation (unreviewed entries).

Sub-pathway: isopentenyl diphosphate from (R)-mevalonate
Step 1 of 3: mevalonate kinase (EC 2.7.1.36). Genes: mvk (C448_13041, M0M7C4)
  (R)-mevalonate + ATP = (R)-5-phosphomevalonate + ADP + H(+) [RHEA:17065]
